L-serine biosynthesis in Malus baccata

Class: Amino-acid biosynthesis. Proteins placed by automatic annotation (unreviewed entries).

Sub-pathway: L-serine from 3-phospho-D-glycerate
Step 1 of 3: phosphoglycerate dehydrogenase (EC 1.1.1.95). Genes: C1H46_044150 (A0A540K7V4), C1H46_034763 (A0A540L040), C1H46_018975 (A0A540M9I4)
  (2R)-3-phosphoglycerate + NAD(+) = 3-phosphooxypyruvate + NADH + H(+) [RHEA:12641]
Step 2 of 3: phosphoserine transaminase (EC 2.6.1.52). Genes: C1H46_028539 (A0A540LHX8), C1H46_008237 (A0A540N553)
  O-phospho-L-serine + 2-oxoglutarate = 3-phosphooxypyruvate + L-glutamate [RHEA:14329]
  4-(phosphooxy)-L-threonine + 2-oxoglutarate = (R)-3-hydroxy-2-oxo-4-phosphooxybutanoate + L-glutamate [RHEA:16573]
Step 3 of 3: phosphoserine phosphatase (EC 3.1.3.3). Genes: C1H46_014366 (A0A540MMH9), C1H46_012810 (A0A540MT86)
  O-phospho-L-serine + H2O = L-serine + phosphate [RHEA:21208]
